Basal transcription factors - Otolemur garnettii (small-eared galago)
KEGG pathway oga03022
Organism: Otolemur garnettii (small-eared galago) (Eukaryotes > Animals > Mammals > Primates)
Genes are placed on KEGG's reference pathway by orthology. The organism may not use every step.
Class: Genetic Information Processing > Transcription

Genes
CDK7 (100951646): cyclin-dependent kinase 7 [K02202; EC 2.7.11.22, 2.7.11.23]
TBP (100941886): transcription initiation factor TFIID TATA-box-binding protein [K03120]
TBPL2 (100944534): transcription initiation factor TFIID TATA-box-binding protein [K03120]
TBPL1 (100963415): transcription initiation factor TFIID TATA-box-binding protein [K03120]
100966998: general transcription factor II-I [K03121]
GTF2A1L (100950904): transcription initiation factor TFIIA large subunit [K03122]
GTF2A1 (100956154): transcription initiation factor TFIIA large subunit [K03122]
GTF2A2 (100965049): transcription initiation factor TFIIA small subunit [K03123]
GTF2B (100958137): transcription initiation factor TFIIB [K03124]
TAF1 (100960543): transcription initiation factor TFIID subunit 1 [K03125; EC 2.3.1.48, 2.7.11.1]
TAF13 (100951203): transcription initiation factor TFIID subunit 13 [K03127]
TAF2 (100941301): transcription initiation factor TFIID subunit 2 [K03128]
TAF4 (100953546): transcription initiation factor TFIID subunit 4 [K03129]
TAF4B (100959823): transcription initiation factor TFIID subunit 4 [K03129]
TAF5L (100954092): transcription initiation factor TFIID subunit 5 [K03130]
TAF5 (100955626): transcription initiation factor TFIID subunit 5 [K03130]
TAF6L (100944982): transcription initiation factor TFIID subunit 6 [K03131]
TAF6 (100947598): transcription initiation factor TFIID subunit 6 [K03131]
TAF7 (100946347): transcription initiation factor TFIID subunit 7 [K03132]
100951359: transcription initiation factor TFIID subunit 7 [K03132]
TAF7L (100959833): transcription initiation factor TFIID subunit 7 [K03132]
TAF10 (100959366): transcription initiation factor TFIID subunit 10 [K03134]
100940893: transcription initiation factor TFIID subunit 11 [K03135]
TAF11 (100948301): transcription initiation factor TFIID subunit 11 [K03135]
GTF2E1 (100961019): transcription initiation factor TFIIE subunit alpha [K03136]
GTF2E2 (100944121): transcription initiation factor TFIIE subunit beta [K03137]
GTF2F1 (100943690): transcription initiation factor TFIIF subunit alpha [K03138]
GTF2F2 (100941136): transcription initiation factor TFIIF subunit beta [K03139; EC 5.6.2.-]
GTF2H1 (100944018): general transcription factor IIH subunit 1 [K03141]
GTF2H2 (100954172): general transcription factor IIH subunit 2 [K03142]
GTF2H3 (100942726): general transcription factor IIH subunit 3 isoform X1 [K03143]
GTF2H4 (100954505): general transcription factor IIH subunit 4 [K03144]
CCNH (100956776): cyclin-H isoform X1 [K06634]
MNAT1 (100966480): CDK-activating kinase assembly factor MAT1 [K10842]
ERCC3 (100956235): TFIIH basal transcription factor complex helicase XPB subunit [K10843; EC 5.6.2.4]
ERCC2 (100959067): TFIIH basal transcription factor complex helicase XPD subunit isoform X1 [K10844; EC 5.6.2.3]
GTF2H5 (100956500): general transcription factor IIH subunit 5 [K10845]
TAF9 (100952595): transcription initiation factor TFIID subunit 9 [K14535]
100964299: transcription initiation factor TFIID subunit 9 [K14535]
TAF8 (100945772): transcription initiation factor TFIID subunit 8 [K14649]
100950835: transcription initiation factor TFIID subunit 3 [K14650]
TAF3 (100966240): transcription initiation factor TFIID subunit 3 [K14650]
TAF15 (100957643): transcription initiation factor TFIID subunit 15 [K14651]
